# Secondary metabolism > terpenoids > carotenoid biosynthesis > xanthophylls > carotenoid hydroxylase activities > carotenoid beta-ring hydroxylase (LUT5)

Organism: Populus trichocarpa
Source: MapMan bin assignment (PLAZA 5.0)

Genes assigned to this bin (1):
- LOC7477718 (protein LUTEIN DEFICIENT 5, chloroplastic)

Identifier: 9.1.6.2.1.2
Parent bin: Secondary metabolism > terpenoids > carotenoid biosynthesis > xanthophylls > carotenoid hydroxylase activities
